A KEGG organism pathway
Organism: Anaerocolumna cellulosilytica (Prokaryotes > Bacteria > Clostridia > Anaerocolumna)
Derived from the reference map by orthology, which does not show that the pathway is active here.

[Reaction sequence 1]
(1) D-Glucuronate <=> D-Fructuronate (R01482, EC 5.3.1.12). Catalysed by glucuronate isomerase: uxaC_1 (acsn021_08410), uxaC_2 (acsn021_27040).
(2) D-Fructuronate <=> D-Mannonate. D-Mannonate + NAD+ <=> D-Fructuronate + NADH + H+ (R02454, EC 1.1.1.57). Catalysed by fructuronate reductase: acsn021_31360.
(3) D-Mannonate <=> 2-Dehydro-3-deoxy-D-gluconate. D-Mannonate <=> 2-Dehydro-3-deoxy-D-gluconate + H2O (R05606, EC 4.2.1.8). Catalysed by mannonate dehydratase: uxuA_1 (acsn021_17980), uxuA_2 (acsn021_31370).
(4) 2-Dehydro-3-deoxy-D-gluconate <=> 2-Dehydro-3-deoxy-6-phospho-D-gluconate. ATP + 2-Dehydro-3-deoxy-D-gluconate <=> ADP + 2-Dehydro-3-deoxy-6-phospho-D-gluconate (R01541, EC 2.7.1.45). Catalysed by 2-dehydro-3-deoxygluconokinase: acsn021_27000, acsn021_43890.
(5) 2-Dehydro-3-deoxy-6-phospho-D-gluconate <=> Pyruvate + D-Glyceraldehyde 3-phosphate. 2-Dehydro-3-deoxy-6-phospho-D-gluconate <=> D-Glyceraldehyde 3-phosphate + Pyruvate (R05605, EC 4.1.2.14). Catalysed by 2-dehydro-3-deoxyphosphogluconate aldolase / (4S)-4-hydroxy-2-oxoglutarate aldolase: acsn021_43900.

[Reaction sequence 2]
(1) D-Galacturonate <=> D-Tagaturonate (R01983, EC 5.3.1.12). Catalysed by glucuronate isomerase: uxaC_1, uxaC_2.
(2) D-Tagaturonate => D-Altronate. D-Altronate + NAD+ <=> D-Tagaturonate + NADH + H+ (R02555, EC 1.1.1.58). Catalysed by tagaturonate reductase: uxaB (acsn021_27020).
(3) D-Altronate => 2-Dehydro-3-deoxy-D-gluconate. D-Altronate <=> 2-Dehydro-3-deoxy-D-gluconate + H2O (R01540, EC 4.2.1.7). Catalysed by altronate hydrolase: acsn021_27010; altronate dehydratase large subunit: acsn021_08390.
(4) 2-Dehydro-3-deoxy-D-gluconate <=> 2-Dehydro-3-deoxy-6-phospho-D-gluconate. Reaction R01541 (acsn021_27000, acsn021_43890), as in step 4 of reaction sequence 1.
(5) 2-Dehydro-3-deoxy-6-phospho-D-gluconate <=> Pyruvate + D-Glyceraldehyde 3-phosphate. Reaction R05605 (acsn021_43900), as in step 5 of reaction sequence 1.

[Further reactions]
- UDP-glucose <=> UDP-glucuronate. UDP-glucose + H2O + 2 NAD+ <=> UDP-glucuronate + 2 NADH + 2 H+ (R00286, EC 1.1.1.22). Catalysed by UDPglucose 6-dehydrogenase: rkpK (acsn021_41830).
- Xylitol <=> D-Xylulose. Xylitol + NAD+ <=> D-Xylulose + NADH + H+ (R01896, EC 1.1.1.14). Catalysed by L-iditol 2-dehydrogenase: acsn021_21710.
- D-Xylulose <=> D-Xylulose 5-phosphate. ATP + D-Xylulose <=> ADP + D-Xylulose 5-phosphate (R01639, EC 2.7.1.17). Catalysed by xylulokinase: acsn021_37930.
- Pectin => Pectate. Pectin + n H2O <=> n Methanol + Pectate (R02362, EC 3.1.1.11). Catalysed by pectinesterase: acsn021_12190, acsn021_44550.
- Digalacturonate => D-Galacturonate. Digalacturonate + H2O <=> 2 D-Galacturonate (R07413, EC 3.2.1.67). Catalysed by galacturan 1,4-alpha-galacturonidase: acsn021_19210, acsn021_01390.
- L-Xylulose <=> L-Xylulose 1-phosphate. ATP + L-Xylulose <=> ADP + L-Xylulose 1-phosphate (R01902, EC 2.7.1.5). Catalysed by rhamnulokinase: rhaB (acsn021_21650), acsn021_29430.
- L-Xylulose 1-phosphate <=> Glycerone phosphate + Glycolaldehyde (R01785, EC 4.1.2.19). Catalysed by rhamnulose-1-phosphate aldolase: rhaD (acsn021_21610).
- D-Xylose <=> D-Xylulose (R01432, EC 5.3.1.5). Catalysed by xylose isomerase: xylA (acsn021_37940).
- Pectate => 4-(4-Deoxy-alpha-D-gluc-4-enuronosyl)-D-galacturonate. Pectate <=> 4-(4-Deoxy-alpha-D-gluc-4-enuronosyl)-D-galacturonate + Pectate (R02361, EC 4.2.2.2, 4.2.2.9). Catalysed by pectate lyase: acsn021_15790; pectate lyase C: pelC (acsn021_33990); pectate disaccharide-lyase: acsn021_18180.
- 5-Dehydro-4-deoxy-D-glucuronate <=> (4S)-4,6-Dihydroxy-2,5-dioxohexanoate (R04383, EC 5.3.1.17). Catalysed by 4-deoxy-L-threo-5-hexosulose-uronate ketol-isomerase: kduI (acsn021_08710).
- 2-Dehydro-3-deoxy-D-gluconate <=> (4S)-4,6-Dihydroxy-2,5-dioxohexanoate. 2-Dehydro-3-deoxy-D-gluconate + NAD+ <=> (4S)-4,6-Dihydroxy-2,5-dioxohexanoate + NADH + H+ (R01542, EC 1.1.1.127). Catalysed by 2-dehydro-3-deoxy-D-gluconate 5-dehydrogenase: kduD (acsn021_08340).
- D-Ribulose 5-phosphate <=> D-Xylulose 5-phosphate (R01529, EC 5.1.3.1). Catalysed by ribulose-phosphate 3-epimerase: rpe1 (acsn021_28480).
- D-Arabinose <=> D-Ribulose (R01577, EC 5.3.1.3). Catalysed by L-fucose/D-arabinose isomerase: fucI (acsn021_29440).
- D-Ribulose <=> D-Ribulose 5-phosphate. ATP + D-Ribulose <=> ADP + D-Ribulose 5-phosphate (R01526, EC 2.7.1.16). Catalysed by L-ribulokinase: araB (acsn021_45070).
- D-Ribulose 1-phosphate <=> Glycerone phosphate + Glycolaldehyde (R12696, EC 4.1.2.17). Catalysed by L-fuculose-phosphate aldolase: acsn021_21680.
- L-Arabinose <=> L-Ribulose (R01761, EC 5.3.1.4). Catalysed by L-arabinose isomerase: araA (acsn021_45080).
- L-Ribulose <=> L-Ribulose 5-phosphate. ATP + L-Ribulose <=> ADP + L-Ribulose 5-phosphate (R02439, EC 2.7.1.16). Catalysed by L-ribulokinase: araB.
- L-Ribulose 5-phosphate <=> L-Xylulose 5-phosphate (R03244, EC 5.1.3.22). Catalysed by L-ribulose-5-phosphate 3-epimerase: acsn021_26950.
- L-Ribulose 5-phosphate <=> D-Xylulose 5-phosphate (R05850, EC 5.1.3.4). Catalysed by L-ribulose-5-phosphate 4-epimerase: sgbE (acsn021_45090).

Name of this pathway: Pentose and glucuronate interconversions - Anaerocolumna cellulosilytica
KEGG pathway acel00040
Class: Metabolism > Carbohydrate metabolism

[Modules complete in this genome]
- Glucuronate degradation, glucuronate => pyruvate + glyceraldehyde-3P (M00061)
- Galacturonate degradation, bacteria, galacturonate => pyruvate + glyceraldehyde-3P (M00631)
